Complex: Predicted complex AFF1-AFF4-CCNT1-CCNT2 and others
Organism: Homo sapiens
Complex Portal accession: CPX-24415

Components:
ELL2 (RNA polymerase II elongation factor ELL2, UniProt O00472)
CCNT1 (Cyclin-T1, UniProt O60563)
CCNT2 (Cyclin-T2, UniProt O60583)
HEXIM1 (Protein HEXIM1, UniProt O94992)
MLLT3 (Protein AF-9, UniProt P42568)
CDK9 (Cyclin-dependent kinase 9, UniProt P50750)
AFF1 (AF4/FMR2 family member 1, UniProt P51825)
ELL (RNA polymerase II elongation factor ELL, UniProt P55199)
MLLT1 (Protein ENL, UniProt Q03111)
EAF2 (ELL-associated factor 2, UniProt Q96CJ1)
EAF1 (ELL-associated factor 1, UniProt Q96JC9)
HEXIM2 (Protein HEXIM2, UniProt Q96MH2)
ELL3 (RNA polymerase II elongation factor ELL3, UniProt Q9HB65)
AFF4 (AF4/FMR2 family member 4, UniProt Q9UHB7)
ICE1 (Little elongation complex subunit 1, UniProt Q9Y2F5)

hu.MAP: huMAP3_13960.1
Evidence: machine learning method evidence used in automatic assertion (ECO:0008004)